Fatty acid biosynthesis in Rugamonas aquatica

Class: Lipid metabolism. Proteins placed by automatic annotation (unreviewed entries).

Member: enoyl-[acyl-carrier-protein] reductase (NADH) (EC 1.3.1.9). Genes: fabI (GEV02_02990, A0A6A7MVU2), fabI (GEV02_12230, A0A6A7N1H8)
  a 2,3-saturated acyl-[ACP] + NAD(+) = a (2E)-enoyl-[ACP] + NADH + H(+) [RHEA:10240]
Member: beta-ketoacyl-[acyl-carrier-protein] synthase III (EC 2.3.1.180). Genes: fabH (GEV02_29000, A0A6A7NAU3)
  malonyl-[ACP] + acetyl-CoA + H(+) = 3-oxobutanoyl-[ACP] + CO2 + CoA [RHEA:12080]
Member: 3-oxoacyl-[acyl-carrier-protein] reductase (EC 1.1.1.100). Genes: fabG (GEV02_29010, A0A6A7NB44)
  a (3R)-hydroxyacyl-[ACP] + NADP(+) = a 3-oxoacyl-[ACP] + NADPH + H(+) [RHEA:17397]
Member: beta-ketoacyl-[acyl-carrier-protein] synthase I (EC 2.3.1.41); beta-ketoacyl-[acyl-carrier-protein] synthase II (EC 2.3.1.179). Genes: fabF (GEV02_29020, A0A6A7NAM2)
  a fatty acyl-[ACP] + malonyl-[ACP] + H(+) = a 3-oxoacyl-[ACP] + holo-[ACP] + CO2 [RHEA:22836]
  (9Z)-hexadecenoyl-[ACP] + malonyl-[ACP] + H(+) = 3-oxo-(11Z)-octadecenoyl-[ACP] + holo-[ACP] + CO2 [RHEA:55040]
Other members. Genes: GEV02_16270 (A0A6A7N458), acpP (GEV02_29015, A0A6A7NAM9)
